Carbapenem biosynthesis - Advenella mimigardefordensis
KEGG pathway amim00332
Organism: Advenella mimigardefordensis (Prokaryotes > Bacteria > Betaproteobacteria > Advenella)
The steps and any description are KEGG's general ones. This genome's genes are matched to them by orthology.
Class: Metabolism > Biosynthesis of other secondary metabolites

Carbapenems are broad-spectrum beta-lactam antibiotics, which are often considered as the antibiotics of last resort. A naturally occurring carbapenem, thienamycin, was first discovered in Streptomyces cattleya. This diagram shows how a simple carbapenem, carbapenem-3-carboxylate, is synthesized from malonyl-CoA and pyrroline-5-carboxylate. For structurally complex carbapenems, such as thienamycin, olivanic acid, epi-thienamycin and carbapenems of the OA-6129 group, uncertainty remains about the mechanism and timing for the inversion of the C-5 carbapenam bridgehead, the desaturation of the C-2/C-3 bond and the attachment of the C-2 and C-6 side chains.

Reactions
* L-Glutamate => L-Glutamyl 5-phosphate. ATP + L-Glutamate <=> ADP + L-Glutamyl 5-phosphate (R00239, EC 2.7.2.11). Catalysed by glutamate 5-kinase: proB (MIM_c29670).
* L-Glutamyl 5-phosphate => L-Glutamate 5-semialdehyde. L-Glutamate 5-semialdehyde + Orthophosphate + NADP+ <=> L-Glutamyl 5-phosphate + NADPH + H+ (R03313, EC 1.2.1.41). Catalysed by glutamate-5-semialdehyde dehydrogenase: proA (MIM_c14670).
